Plant hormone signal transduction - Zingiber officinale (ginger) (part 3 of 3)
KEGG pathway zof04075
Organism: Zingiber officinale (ginger) (Eukaryotes > Plants > Monocots > Ginger family)
The steps and any description are KEGG's general ones. This genome's genes are matched to them by orthology.

Genes
  121973612: ethylene-responsive transcription factor 1B-like [K14516]
  122016410: ethylene-responsive transcription factor 1B-like [K14516]
  122017212: brassinosteroid LRR receptor kinase BRI1-like [K13415; EC 2.7.10.1, 2.7.11.1]
  122045244: brassinosteroid LRR receptor kinase BRI1-like [K13415; EC 2.7.10.1, 2.7.11.1]
  121980013: brassinosteroid LRR receptor kinase BRI1-like [K13415; EC 2.7.10.1, 2.7.11.1]
  122010217: brassinosteroid LRR receptor kinase BRI1-like [K13415; EC 2.7.10.1, 2.7.11.1]
  121981888: brassinosteroid LRR receptor kinase BRI1-like [K13415; EC 2.7.10.1, 2.7.11.1]
  121984114: brassinosteroid LRR receptor kinase BRI1-like [K13415; EC 2.7.10.1, 2.7.11.1]
  121985732: brassinosteroid LRR receptor kinase BRI1-like [K13415; EC 2.7.10.1, 2.7.11.1]
  122040703: brassinosteroid LRR receptor kinase BRI1-like [K13415; EC 2.7.10.1, 2.7.11.1]
  121987918: BRI1 kinase inhibitor 1-like [K14499]
  122044140: BRI1 kinase inhibitor 1-like [K14499]
  121980149: BRI1 kinase inhibitor 1-like [K14499]
  122048734: BRI1 kinase inhibitor 1-like [K14499]
  121983372: BRI1 kinase inhibitor 1-like [K14499]
  122017275: serine/threonine-protein kinase BSK2-like isoform X1 [K14500; EC 2.7.11.1]
  122025791: serine/threonine-protein kinase BSK2-like isoform X1 [K14500; EC 2.7.11.1]
  122019923: serine/threonine-protein kinase BSK1-like [K14500; EC 2.7.11.1]
  122007021: probable serine/threonine-protein kinase BSK3 isoform X1 [K14500; EC 2.7.11.1]
  121992757: serine/threonine-protein kinase BSK1-like [K14500; EC 2.7.11.1]
  122009067: serine/threonine-protein kinase BSK2-like isoform X1 [K14500; EC 2.7.11.1]
  121967368: serine/threonine-protein kinase BSK2-like isoform X1 [K14500; EC 2.7.11.1]
  121996718: serine/threonine-protein kinase BSK1-like [K14500; EC 2.7.11.1]
  121997230: probable serine/threonine-protein kinase BSK3 isoform X1 [K14500; EC 2.7.11.1]
  122023359: serine/threonine-protein kinase BSK1-like [K14500; EC 2.7.11.1]
  122038484: serine/threonine-protein kinase BSK1-like [K14500; EC 2.7.11.1]
  121985602: serine/threonine-protein kinase BSK1-like isoform X1 [K14500; EC 2.7.11.1]
  122002777: probable serine/threonine-protein kinase BSK3 isoform X1 [K14500; EC 2.7.11.1]
  121975648: shaggy-related protein kinase GSK2-like isoform X1 [K14502; EC 2.7.11.1]
  122006279: shaggy-related protein kinase eta-like [K14502; EC 2.7.11.1]
  122010263: shaggy-related protein kinase iota isoform X1 [K14502; EC 2.7.11.1]
  121981941: shaggy-related protein kinase iota-like [K14502; EC 2.7.11.1]
  122051494: shaggy-related protein kinase eta-like [K14502; EC 2.7.11.1]
  121985781: shaggy-related protein kinase iota-like [K14502; EC 2.7.11.1]
  122002024: shaggy-related protein kinase eta-like [K14502; EC 2.7.11.1]
  122056017: shaggy-related protein kinase eta-like [K14502; EC 2.7.11.1]
  122016518: shaggy-related protein kinase iota-like [K14502; EC 2.7.11.1]
  121989823: shaggy-related protein kinase eta-like [K14502; EC 2.7.11.1]
  121998779: shaggy-related protein kinase eta-like [K14502; EC 2.7.11.1]
  122041676: protein BZR1 homolog 1-like [K14503]
  121974576: protein BZR1 homolog 1-like [K14503]
  122045820: protein BZR1 homolog 1-like [K14503]
  121980512: protein BZR1 homolog 1-like isoform X1 [K14503]
  121969455: protein BZR1 homolog 1-like [K14503]
  122014173: protein BZR1 homolog 1-like [K14503]
  121984420: protein BZR1 homolog 1-like isoform X1 [K14503]
  122037833: protein BZR1 homolog 1-like [K14503]
  122053240: protein BZR1 homolog 1-like [K14503]
  122044307: xyloglucan endotransglucosylase/hydrolase protein 24-like [K14504; EC 2.4.1.207]
  122048016: xyloglucan endotransglucosylase/hydrolase protein 20-like [K14504; EC 2.4.1.207]
  121992265: probable xyloglucan endotransglucosylase/hydrolase protein 23 [K14504; EC 2.4.1.207]
  122030255: xyloglucan endotransglucosylase/hydrolase protein 24-like [K14504; EC 2.4.1.207]
  122000819: xyloglucan endotransglucosylase/hydrolase protein 22-like [K14504; EC 2.4.1.207]
  122051366: xyloglucan endotransglucosylase/hydrolase protein 22-like [K14504; EC 2.4.1.207]
  122005109: probable xyloglucan endotransglucosylase/hydrolase protein 23 [K14504; EC 2.4.1.207]
  122000821: probable xyloglucan endotransglucosylase/hydrolase protein 23 [K14504; EC 2.4.1.207]
  122000822: probable xyloglucan endotransglucosylase/hydrolase protein 23 [K14504; EC 2.4.1.207]
  122000823: probable xyloglucan endotransglucosylase/hydrolase protein 23 [K14504; EC 2.4.1.207]
  122005111: probable xyloglucan endotransglucosylase/hydrolase protein 23 [K14504; EC 2.4.1.207]
  122005113: probable xyloglucan endotransglucosylase/hydrolase protein 23 [K14504; EC 2.4.1.207]
  122005115: probable xyloglucan endotransglucosylase/hydrolase protein 23 [K14504; EC 2.4.1.207]
  122019890: probable xyloglucan endotransglucosylase/hydrolase protein 23 [K14504; EC 2.4.1.207]
  121971575: probable xyloglucan endotransglucosylase/hydrolase protein 23 [K14504; EC 2.4.1.207]
  121976078: probable xyloglucan endotransglucosylase/hydrolase protein 23 [K14504; EC 2.4.1.207]
  121992266: probable xyloglucan endotransglucosylase/hydrolase protein 23 [K14504; EC 2.4.1.207]
  121996205: probable xyloglucan endotransglucosylase/hydrolase protein 23 [K14504; EC 2.4.1.207]
  122019901: xyloglucan endotransglucosylase/hydrolase protein 22-like [K14504; EC 2.4.1.207]
  122027622: xyloglucan endotransglucosylase/hydrolase protein 20-like [K14504; EC 2.4.1.207]
  122043482: xyloglucan endotransglucosylase/hydrolase protein 20-like [K14504; EC 2.4.1.207]
  122051349: probable xyloglucan endotransglucosylase/hydrolase protein 23 [K14504; EC 2.4.1.207]
  122005114: probable xyloglucan endotransglucosylase/hydrolase protein 23 [K14504; EC 2.4.1.207]
  122000820: probable xyloglucan endotransglucosylase/hydrolase protein 23 [K14504; EC 2.4.1.207]
  122004951: cyclin-D3-2-like [K14505]
  122027808: cyclin-D3-2-like [K14505]
  122008135: cyclin-D3-2-like [K14505]
  122030181: cyclin-D3-2-like [K14505]
  121980847: cyclin-D3-2-like [K14505]
  121968072: cyclin-D3-2-like [K14505]
  122051193: cyclin-D3-2-like [K14505]
  122014310: cyclin-D3-2-like [K14505]
  122020975: cyclin-D3-2-like [K14505]
  122052714: cyclin-D3-2-like [K14505]
  121984721: cyclin-D3-2-like [K14505]
  122000660: cyclin-D3-2-like [K14505]
  122001462: cyclin-D3-2-like [K14505]
  122024739: cyclin-D3-2-like isoform X1 [K14505]
  122040564: cyclin-D3-2-like [K14505]
  122026917: jasmonoyl--L-amino acid synthetase GH3.5-like [K14506; EC 6.3.2.52]
  122031793: jasmonoyl--L-amino acid synthetase GH3.5-like [K14506; EC 6.3.2.52]
  122010259: jasmonoyl--L-amino acid synthetase GH3.5-like [K14506; EC 6.3.2.52]
  122033694: jasmonoyl--L-amino acid synthetase GH3.5-like [K14506; EC 6.3.2.52]
  121981933: jasmonoyl--L-amino acid synthetase GH3.5-like [K14506; EC 6.3.2.52]
  122014146: jasmonoyl--L-amino acid synthetase GH3.5-like [K14506; EC 6.3.2.52]
  121985773: jasmonoyl--L-amino acid synthetase GH3.5-like [K14506; EC 6.3.2.52]
  122043343: coronatine-insensitive protein homolog 1b-like [K13463]
  122047867: coronatine-insensitive protein homolog 1b-like [K13463]
  122035996: coronatine-insensitive protein homolog 1a-like [K13463]
  122036011: coronatine-insensitive protein homolog 1a-like [K13463]
  122036174: coronatine-insensitive protein homolog 1a-like [K13463]
  122055283: coronatine-insensitive protein homolog 1a-like [K13463]
  122056305: protein TIFY 10a-like [K13464]
  121987781: protein TIFY 3-like [K13464]
  122017038: protein TIFY 3-like [K13464]
  122017756: protein TIFY 3-like isoform X1 [K13464]
  121975183: protein TIFY 10a-like [K13464]
  121989535: protein TIFY 10a-like [K13464]
  122027490: protein TIFY 10a-like isoform X1 [K13464]
  121976928: protein TIFY 10a-like [K13464]
  122007776: protein TIFY 10c-like [K13464]
  122029805: protein TIFY 10a-like isoform X1 [K13464]
  122030859: protein TIFY 3-like [K13464]
  122008871: protein TIFY 3-like isoform X1 [K13464]
  122032682: protein TIFY 10A-like isoform X1 [K13464]
  122010314: protein TIFY 3-like isoform X1 [K13464]
  122011650: protein TIFY 10a-like isoform X1 [K13464]
  122011699: protein TIFY 10a-like isoform X1 [K13464]
  122034988: protein TIFY 10b-like isoform X1 [K13464]
  122051011: protein TIFY 10a-like [K13464]
  122051775: protein TIFY 10a-like [K13464]
  122013584: protein TIFY 10b-like [K13464]
  122015340: protein TIFY 10a-like isoform X1 [K13464]
  121971886: protein TIFY 10a-like [K13464]
  122015902: protein TIFY 10a-like [K13464]
  122055589: protein TIFY 10a-like [K13464]
  121973416: protein TIFY 10a-like [K13464]
  121975112: transcription factor MYC2-like [K13422]
  121976405: transcription factor MYC2-like [K13422]
  122007874: transcription factor MYC2-like [K13422]
  122007951: transcription factor MYC2-like [K13422]
  122008942: transcription factor MYC2-like [K13422]
  121980952: transcription factor MYC2-like [K13422]
  121983360: transcription factor MYC2-like [K13422]
  121984839: transcription factor MYC2-like [K13422]
  122014433: transcription factor MYC2-like [K13422]
  122014750: transcription factor MYC2-like [K13422]
  121971269: transcription factor MYC2-like [K13422]
  122016255: transcription factor MYC2-like [K13422]
  122056354: BTB/POZ domain and ankyrin repeat-containing protein NPR5-like [K14508]
  122042827: BTB/POZ domain and ankyrin repeat-containing protein NPR1-like [K14508]
  122042910: BTB/POZ domain and ankyrin repeat-containing protein NPR1-like [K14508]
  121989465: BTB/POZ domain and ankyrin repeat-containing protein NPR5-like [K14508]
  122005791: BTB/POZ domain and ankyrin repeat-containing protein NPR2-like [K14508]
  122005895: BTB/POZ domain and ankyrin repeat-containing protein NOOT1-like [K14508]
  122047346: BTB/POZ domain and ankyrin repeat-containing protein NPR1-like [K14508]
  122047435: BTB/POZ domain and ankyrin repeat-containing protein NPR1-like [K14508]
  121980970: BTB/POZ domain and ankyrin repeat-containing protein NPR2-like [K14508]
  121981066: BTB/POZ domain and ankyrin repeat-containing protein NPR5-like [K14508]
  122051214: BTB/POZ domain and ankyrin repeat-containing protein NPR1-like [K14508]
  122051827: BTB/POZ domain and ankyrin repeat-containing protein NPR5-like [K14508]
  121998411: regulatory protein NPR5-like [K14508]
  121984859: BTB/POZ domain and ankyrin repeat-containing protein NPR2-like [K14508]
  121984929: BTB/POZ domain and ankyrin repeat-containing protein NPR5-like [K14508]
  122001499: BTB/POZ domain and ankyrin repeat-containing protein NPR2-like [K14508]
  122001596: BTB/POZ domain and ankyrin repeat-containing protein NPR5-like [K14508]
  122055870: BTB/POZ domain and ankyrin repeat-containing protein NPR1-like [K14508]
  121974372: bZIP transcription factor TGA10-like isoform X1 [K14431]
  121974502: bZIP transcription factor TGA10-like isoform X1 [K14431]
  121988691: transcription factor HBP-1b(c38)-like [K14431]
  122003079: transcription factor TGA2.2-like isoform X1 [K14431]
  122026098: bZIP transcription factor TGA10-like isoform X1 [K14431]
  122042108: transcription factor TGA4-like isoform X1 [K14431]
  122042522: transcription factor TGA2.3-like isoform X1 [K14431]
  122042849: transcription factor TGA2.1-like isoform X1 [K14431]
  121975513: transcription factor TGA4-like isoform X1 [K14431]
  121989392: transcription factor TGA4-like isoform X1 [K14431]
  121991639: transcription factor TGA4-like isoform X1 [K14431]
  122028530: bZIP transcription factor TGA10-like isoform X1 [K14431]
  121977032: transcription factor TGA2.2-like isoform X1 [K14431]
  121977189: transcription factor TGAL1-like [K14431]
  121977193: transcription factor TGAL1-like [K14431]
  122007335: transcription factor TGA2.1-like isoform X1 [K14431]
  122046635: transcription factor TGA4-like isoform X1 [K14431]
  122047037: transcription factor TGA2.3-like isoform X1 [K14431]
  122008666: bZIP transcription factor TGA10-like isoform X1 [K14431]
  122047372: transcription factor TGA2.1-like isoform X1 [K14431]
  121995523: transcription factor TGA4-like isoform X1 [K14431]
  122032861: bZIP transcription factor TGA10-like isoform X1 [K14431]
  122032943: bZIP transcription factor TGA10-like isoform X1 [K14431]
  121967908: bZIP transcription factor TGA10-like [K14431]
  121982099: transcription factor TGA2.3-like [K14431]
  122051289: transcription factor TGAL1-like [K14431]
  122051434: transcription factor TGA2.2-like isoform X1 [K14431]
  121969379: bZIP transcription factor TGA10-like isoform X1 [K14431]
  121997619: transcription factor HBP-1b(c38)-like [K14431]
  122035266: bZIP transcription factor TGA10-like isoform X1 [K14431]
  122036207: transcription factor TGA2.2-like [K14431]
  121970434: transcription factor TGA4-like isoform X1 [K14431]
  122053155: bZIP transcription factor TGA10-like isoform X1 [K14431]
  121972010: transcription factor TGA2.2-like isoform X1 [K14431]
  121972172: transcription factor TGAL1-like [K14431]
  121985976: transcription factor TGA2.3-like [K14431]
  122015806: bZIP transcription factor TGA10-like isoform X1 [K14431]
  122038820: transcription factor TGA4-like isoform X1 [K14431]
  122055662: transcription factor TGA2.2-like isoform X1 [K14431]
  122055797: transcription factor TGA2.2-like [K14431]
  122019139: pathogenesis-related protein 1-like [K13449]
  121979908: pathogenesis-related protein PRMS-like [K13449]
  121967315: pathogenesis-related protein 1-like [K13449]
  122050700: pathogenesis-related protein PRB1-2-like [K13449]
  121968526: pathogenesis-related protein 1-like [K13449]
  122020687: pathogenesis-related protein 1-like [K13449]
  122021105: pathogenesis-related protein 1-like [K13449]
  122054072: pathogenesis-related protein 1-like [K13449]
  122055126: pathogenesis-related protein PRB1-2-like [K13449]
  121986895: pathogenesis-related protein PRMS-like [K13449]
  122024418: pathogenesis-related protein 1-like [K13449]
  122024802: pathogenesis-related protein 1-like [K13449]
  122024816: pathogenesis-related protein 1-like [K13449]
  122004024: phytosulfokines 3-like [K27627]
  121984134: phytosulfokines 3-like [K27627]
  121968069: phytosulfokines-like [K27627]
  122049016: putative phytosulfokines 6 [K27627]
  122044448: putative phytosulfokines 6 [K27627]
  122000484: phytosulfokines 3-like [K27627]
  122020154: phytosulfokine receptor 1-like [K27625; EC 2.7.11.1, 4.6.1.2]
  122044008: phytosulfokine receptor 1-like [K27625; EC 2.7.11.1, 4.6.1.2]
  122019865: phytosulfokine receptor 1-like [K27625; EC 2.7.11.1, 4.6.1.2]
  122052922: phytosulfokine receptor 1-like [K27625; EC 2.7.11.1, 4.6.1.2]
  121992754: phytosulfokine receptor 1-like isoform X1 [K27625; EC 2.7.11.1, 4.6.1.2]
  122023891: phytosulfokine receptor 1-like [K27625; EC 2.7.11.1, 4.6.1.2]
  121996716: phytosulfokine receptor 1-like isoform X1 [K27625; EC 2.7.11.1, 4.6.1.2]
  122056374: calmodulin-3-like [K02183]
  122056598: calmodulin-2/4-like [K02183]
  121987806: calcium-binding protein CP1-like [K02183]
  122002991: calmodulin-1-like [K02183]
  122017115: calmodulin-like [K02183]
  121989207: calmodulin-1-like [K02183]
  122019539: calcium-dependent protein kinase 20-like [K02183]
  121976158: calmodulin-3 [K02183]
  121976214: calmodulin-2/4-like isoform X1 [K02183]
  121976671: calmodulin-like [K02183]
  121990861: calmodulin-3-like [K02183]
  122028253: calmodulin-1 [K02183]
  121976716: calmodulin-like [K02183]
  121992323: calmodulin-3-like [K02183]
  122007244: calmodulin-1-like [K02183]
  122030581: calmodulin-1 [K02183]
  121980502: calmodulin-like [K02183]
  122009992: calmodulin-like [K02183]
  121996265: calmodulin-3-like [K02183]
  122010172: calcium-binding protein CP1-like [K02183]
  122049162: probable calcium-binding protein CML45 [K02183]
  121967776: calmodulin-3-like [K02183]
  121981839: calcium-binding protein CP1-like [K02183]
  121997395: calmodulin-1-like [K02183]
  121998151: calmodulin-1-like [K02183]
  122051843: calmodulin-3-like [K02183]
  122052091: calmodulin-2/4-like [K02183]
  121983252: calcium-binding protein CP1-like [K02183]
  122013905: calcium-dependent protein kinase 20-like [K02183]
  122013915: calcium-dependent protein kinase 20-like [K02183]
  122037166: calmodulin-1-like [K02183]
  121970910: calmodulin-like [K02183]
  121970956: calmodulin-like [K02183]
  122053012: calmodulin-3-like [K02183]
  121971439: calmodulin-2/4-like isoform X1 [K02183]
  121971494: calmodulin-3 [K02183]
  121985687: calcium-binding protein CP1-like [K02183]
  122016266: calcium-binding protein CP1-like [K02183]
  122038893: calmodulin-3-like [K02183]
  122039724: probable calcium-binding protein CML45 [K02183]
  121987415: calmodulin-like [K02183]
  122041487: calcium-dependent protein kinase 12-like [K13412; EC 2.7.11.1]
  122056372: calcium-dependent protein kinase 2-like [K13412; EC 2.7.11.1]
  121974484: calcium-dependent protein kinase 10-like isoform X1 [K13412; EC 2.7.11.1]
  122017312: calcium-dependent protein kinase 26-like isoform X1 [K13412; EC 2.7.11.1]
  122017437: calcium-dependent protein kinase 2-like [K13412; EC 2.7.11.1]
  122025583: calcium-dependent protein kinase 18-like [K13412; EC 2.7.11.1]
  122025640: calcium-dependent protein kinase 26-like isoform X1 [K13412; EC 2.7.11.1]
  122026207: calcium-dependent protein kinase 20-like [K13412; EC 2.7.11.1]
  122041899: calcium-dependent protein kinase 21-like [K13412; EC 2.7.11.1]
  122041935: calcium-dependent protein kinase 28-like [K13412; EC 2.7.11.1]
  122042062: calcium-dependent protein kinase 2-like isoform X1 [K13412; EC 2.7.11.1]
  122004997: calcium-dependent protein kinase 2-like [K13412; EC 2.7.11.1]
  122005275: calcium-dependent protein kinase 16-like [K13412; EC 2.7.11.1]
  122005291: calcium-dependent protein kinase 24-like [K13412; EC 2.7.11.1]
  122005414: calcium-dependent protein kinase 1-like [K13412; EC 2.7.11.1]
  122017770: calcium-dependent protein kinase 28-like [K13412; EC 2.7.11.1]
  122017941: calcium-dependent protein kinase 16-like [K13412; EC 2.7.11.1]
  122018612: calcium-dependent protein kinase 18-like [K13412; EC 2.7.11.1]
  122005617: calcium-dependent protein kinase 10-like [K13412; EC 2.7.11.1]
  122005809: calcium-dependent protein kinase 10-like [K13412; EC 2.7.11.1]
  122005997: calcium-dependent protein kinase 1-like isoform X1 [K13412; EC 2.7.11.1]
  122019287: calcium-dependent protein kinase 16-like [K13412; EC 2.7.11.1]
  122019792: calcium-dependent protein kinase 10-like [K13412; EC 2.7.11.1]
  122019794: calcium-dependent protein kinase 2-like isoform X1 [K13412; EC 2.7.11.1]
  122006320: calcium-dependent protein kinase 17-like [K13412; EC 2.7.11.1]
  122006415: calcium-dependent protein kinase 20-like [K13412; EC 2.7.11.1]
  122028546: calcium-dependent protein kinase 20-like [K13412; EC 2.7.11.1]
  121976824: calcium-dependent protein kinase 20-like [K13412; EC 2.7.11.1]
  121977043: calcium-dependent protein kinase 20-like [K13412; EC 2.7.11.1]
  122006933: calcium-dependent protein kinase 3-like [K13412; EC 2.7.11.1]
  122045994: calcium-dependent protein kinase 12-like [K13412; EC 2.7.11.1]
  121977882: calcium-dependent protein kinase 2 [K13412; EC 2.7.11.1]
  121977963: calcium-dependent protein kinase 26-like [K13412; EC 2.7.11.1]
  121992800: calcium-dependent protein kinase 3-like isoform X1 [K13412; EC 2.7.11.1]
  121992824: calcium-dependent protein kinase 26-like [K13412; EC 2.7.11.1]
  122031061: calcium-dependent protein kinase 20-like [K13412; EC 2.7.11.1]
  122046425: calcium-dependent protein kinase 21-like [K13412; EC 2.7.11.1]
  122046456: calcium-dependent protein kinase 24-like [K13412; EC 2.7.11.1]
  122046461: calcium-dependent protein kinase 20-like [K13412; EC 2.7.11.1]
  122046579: calcium-dependent protein kinase 19-like [K13412; EC 2.7.11.1]
  121979548: calcium-dependent protein kinase 20-like [K13412; EC 2.7.11.1]
  121979684: calcium-dependent protein kinase 10-like [K13412; EC 2.7.11.1]
  122008794: calcium and calcium/calmodulin-dependent serine/threonine-protein kinase-like isoform X1 [K13412; EC 2.7.11.1]
  122009005: calcium-dependent protein kinase 2-like isoform X1 [K13412; EC 2.7.11.1]
  121980291: calcium-dependent protein kinase 24-like isoform X1 [K13412; EC 2.7.11.1]
  121980511: calcium-dependent protein kinase 20-like isoform X1 [K13412; EC 2.7.11.1]
  122009794: calcium-dependent protein kinase 1-like [K13412; EC 2.7.11.1]
  122033026: calcium-dependent protein kinase 10-like isoform X1 [K13412; EC 2.7.11.1]
  122048314: calcium-dependent protein kinase 5-like [K13412; EC 2.7.11.1]
  121967148: calcium-dependent protein kinase 18-like isoform X1 [K13412; EC 2.7.11.1]
  121967415: calcium-dependent protein kinase 4-like [K13412; EC 2.7.11.1]
  121981134: calcium-dependent protein kinase 1-like isoform X1 [K13412; EC 2.7.11.1]
  121996768: calcium-dependent protein kinase 3-like isoform X1 [K13412; EC 2.7.11.1]
  121996793: calcium-dependent protein kinase 26-like [K13412; EC 2.7.11.1]
  122049446: calcium-dependent protein kinase 28-like [K13412; EC 2.7.11.1]
  122049624: calcium-dependent protein kinase 16-like [K13412; EC 2.7.11.1]
  122050244: calcium-dependent protein kinase 2-like [K13412; EC 2.7.11.1]
  122012042: calcium-dependent protein kinase 26-like [K13412; EC 2.7.11.1]
  122012048: calcium-dependent protein kinase 26-like [K13412; EC 2.7.11.1]
  122020066: calcium-dependent protein kinase 16-like [K13412; EC 2.7.11.1]
  122051081: calcium-dependent protein kinase 20-like [K13412; EC 2.7.11.1]
  122051082: calcium-dependent protein kinase 20-like [K13412; EC 2.7.11.1]
  122051083: calcium-dependent protein kinase 20-like [K13412; EC 2.7.11.1]
  122051413: calcium-dependent protein kinase 20-like [K13412; EC 2.7.11.1]
  122012230: calcium-dependent protein kinase 10-like [K13412; EC 2.7.11.1]
  122012346: calcium-dependent protein kinase 26-like isoform X1 [K13412; EC 2.7.11.1]
  122052345: calcium-dependent protein kinase 18-like isoform X1 [K13412; EC 2.7.11.1]
  121984203: calcium-dependent protein kinase 24-like isoform X1 [K13412; EC 2.7.11.1]
  122012868: calcium-dependent protein kinase 2-like [K13412; EC 2.7.11.1]
  122013429: calcium-dependent protein kinase 2-like [K13412; EC 2.7.11.1]
  122021030: calcium-dependent protein kinase 2-like [K13412; EC 2.7.11.1]
  122052381: calcium-dependent protein kinase 2-like [K13412; EC 2.7.11.1]
  122052636: calcium-dependent protein kinase 4-like [K13412; EC 2.7.11.1]
  121970778: calcium-dependent protein kinase 20-like [K13412; EC 2.7.11.1]
  121999835: calcium-dependent protein kinase 2-like [K13412; EC 2.7.11.1]
  122014756: calcium-dependent protein kinase 26-like [K13412; EC 2.7.11.1]
  122014804: calcium-dependent protein kinase 1-like [K13412; EC 2.7.11.1]
  122015012: calcium-dependent protein kinase 10-like [K13412; EC 2.7.11.1]
  122037925: calcium-dependent protein kinase 10-like [K13412; EC 2.7.11.1]
  122053705: calcium-dependent protein kinase 2-like [K13412; EC 2.7.11.1]
  121985021: calcium-dependent protein kinase 1-like isoform X1 [K13412; EC 2.7.11.1]
  122000994: calcium-dependent protein kinase 16-like [K13412; EC 2.7.11.1]
  122001011: calcium-dependent protein kinase 24-like [K13412; EC 2.7.11.1]
  122001136: calcium-dependent protein kinase 1-like [K13412; EC 2.7.11.1]
  122001326: calcium-dependent protein kinase 10-like [K13412; EC 2.7.11.1]
  122001514: calcium-dependent protein kinase 10-like [K13412; EC 2.7.11.1]
  122015191: calcium-dependent protein kinase 26-like [K13412; EC 2.7.11.1]
  122015529: calcium-dependent protein kinase 16-like [K13412; EC 2.7.11.1]
  122023372: calcium-dependent protein kinase 2-like [K13412; EC 2.7.11.1]
  122023534: calcium-dependent protein kinase 2-like isoform X1 [K13412; EC 2.7.11.1]
  122023564: calcium-dependent protein kinase 10-like [K13412; EC 2.7.11.1]
  122023713: calcium-dependent protein kinase 16-like [K13412; EC 2.7.11.1]
  121972021: calcium-dependent protein kinase 20-like [K13412; EC 2.7.11.1]
  122001704: calcium-dependent protein kinase 1-like [K13412; EC 2.7.11.1]
  122002063: calcium-dependent protein kinase 17-like [K13412; EC 2.7.11.1]
  122002166: calcium-dependent protein kinase 20-like [K13412; EC 2.7.11.1]
  122055682: calcium-dependent protein kinase 20-like [K13412; EC 2.7.11.1]
  122055798: calcium-dependent protein kinase 2-like [K13412; EC 2.7.11.1]
  122055958: calcium-dependent protein kinase 20-like [K13412; EC 2.7.11.1]
  122055959: calcium-dependent protein kinase 20-like [K13412; EC 2.7.11.1]
  122055965: calcium-dependent protein kinase 20-like [K13412; EC 2.7.11.1]
  121972194: calcium-dependent protein kinase 20-like [K13412; EC 2.7.11.1]
  121973718: calcium-dependent protein kinase 2-like [K13412; EC 2.7.11.1]
  122002691: calcium-dependent protein kinase 3-like [K13412; EC 2.7.11.1]
  122016634: calcium and calcium/calmodulin-dependent serine/threonine-protein kinase-like [K13412; EC 2.7.11.1]
  121970283: CDPK-related kinase 5-like [K13412; EC 2.7.11.1]
  122025758: calcium/calmodulin-dependent serine/threonine-protein kinase 1-like [K13412; EC 2.7.11.1]
  122036281: CDPK-related kinase 3-like isoform X1 [K13412; EC 2.7.11.1]
  121967546: calcium/calmodulin-dependent serine/threonine-protein kinase 1-like [K13412; EC 2.7.11.1]
  121975371: CDPK-related kinase 5-like [K13412; EC 2.7.11.1]
  121991899: CDPK-related kinase 3-like isoform X1 [K13412; EC 2.7.11.1]
  121993131: CDPK-related kinase 3-like isoform X1 [K13412; EC 2.7.11.1]
  121995806: CDPK-related kinase 3-like isoform X1 [K13412; EC 2.7.11.1]
  122020835: calcium/calmodulin-dependent serine/threonine-protein kinase 1-like [K13412; EC 2.7.11.1]
  122052776: calcium/calmodulin-dependent serine/threonine-protein kinase 1-like [K13412; EC 2.7.11.1]
  122055436: CDPK-related kinase 3-like isoform X1 [K13412; EC 2.7.11.1]
  121997093: CDPK-related kinase 3-like [K13412; EC 2.7.11.1]
  122020071: CDPK-related kinase 3-like isoform X1 [K13412; EC 2.7.11.1]
  122023956: CDPK-related kinase 3-like isoform X1 [K13412; EC 2.7.11.1]
  122041087: CDPK-related kinase 7-like isoform X1 [K13412; EC 2.7.11.1]
  122045595: CDPK-related kinase 1-like [K13412; EC 2.7.11.1]
  122041317: glutamine synthetase nodule isozyme-like [K01915; EC 6.3.1.2]
  121974686: glutamine synthetase nodule isozyme-like [K01915; EC 6.3.1.2]
  122025459: glutamine synthetase nodule isozyme-like [K01915; EC 6.3.1.2]
  122045808: glutamine synthetase nodule isozyme-like [K01915; EC 6.3.1.2]
  122008629: glutamine synthetase nodule isozyme-like [K01915; EC 6.3.1.2]
  122033395: glutamine synthetase nodule isozyme-like [K01915; EC 6.3.1.2]
  121982507: glutamine synthetase leaf isozyme, chloroplastic-like [K01915; EC 6.3.1.2]
  122020713: glutamine synthetase nodule isozyme [K01915; EC 6.3.1.2]
  122021676: glutamine synthetase nodule isozyme-like [K01915; EC 6.3.1.2]
  122015505: glutamine synthetase nodule isozyme-like [K01915; EC 6.3.1.2]
  122038192: glutamine synthetase leaf isozyme, chloroplastic-like [K01915; EC 6.3.1.2]
  122024587: glutamine synthetase nodule isozyme-like [K01915; EC 6.3.1.2]
  121985524: cyclic nucleotide-gated ion channel 17-like [K27629]
  121991274: cyclic nucleotide-gated ion channel 17-like [K27629]
  122028825: cyclic nucleotide-gated ion channel 17-like [K27629]
  122042786: cyclic nucleotide-gated ion channel 17-like [K27629]
  121981661: cyclic nucleotide-gated ion channel 17-like [K27629]
  122026371: cyclic nucleotide-gated ion channel 17-like [K27629]
  122047303: cyclic nucleotide-gated ion channel 17-like [K27629]
  122003603: indole-3-pyruvate monooxygenase YUCCA6-like [K11816; EC 1.14.13.168]
  122004120: probable indole-3-pyruvate monooxygenase YUCCA5 [K11816; EC 1.14.13.168]
  122004728: probable indole-3-pyruvate monooxygenase YUCCA10 [K11816; EC 1.14.13.168]
  122006082: indole-3-pyruvate monooxygenase YUCCA2-like [K11816; EC 1.14.13.168]
  122019342: probable indole-3-pyruvate monooxygenase YUCCA7 [K11816; EC 1.14.13.168]
  121990350: probable indole-3-pyruvate monooxygenase YUCCA5 [K11816; EC 1.14.13.168]
  122028695: indole-3-pyruvate monooxygenase YUCCA2-like [K11816; EC 1.14.13.168]
  121977264: probable indole-3-pyruvate monooxygenase YUCCA11 [K11816; EC 1.14.13.168]
  122007410: indole-3-pyruvate monooxygenase YUCCA2-like [K11816; EC 1.14.13.168]
  121977402: probable indole-3-pyruvate monooxygenase YUCCA9 [K11816; EC 1.14.13.168]
  121978004: indole-3-pyruvate monooxygenase YUCCA2-like [K11816; EC 1.14.13.168]
  121992967: indole-3-pyruvate monooxygenase YUCCA2-like [K11816; EC 1.14.13.168]
  122008935: indole-3-pyruvate monooxygenase YUCCA1-like isoform X1 [K11816; EC 1.14.13.168]
  122031726: probable indole-3-pyruvate monooxygenase YUCCA10 [K11816; EC 1.14.13.168]
  121996838: probable indole-3-pyruvate monooxygenase YUCCA5 [K11816; EC 1.14.13.168]
  122010502: indole-3-pyruvate monooxygenase YUCCA8-like [K11816; EC 1.14.13.168]
  122049194: probable indole-3-pyruvate monooxygenase YUCCA5 [K11816; EC 1.14.13.168]
  122050851: probable indole-3-pyruvate monooxygenase YUCCA10 [K11816; EC 1.14.13.168]
  121981909: indole-3-pyruvate monooxygenase YUCCA2-like [K11816; EC 1.14.13.168]
  122011254: indole-3-pyruvate monooxygenase YUCCA6-like [K11816; EC 1.14.13.168]
  122011837: probable indole-3-pyruvate monooxygenase YUCCA10 [K11816; EC 1.14.13.168]
  122011922: probable indole-3-pyruvate monooxygenase YUCCA9 [K11816; EC 1.14.13.168]
  122012014: indole-3-pyruvate monooxygenase YUCCA1-like [K11816; EC 1.14.13.168]
  122012686: probable indole-3-pyruvate monooxygenase YUCCA9 [K11816; EC 1.14.13.168]
  122051794: indole-3-pyruvate monooxygenase YUCCA2-like [K11816; EC 1.14.13.168]
  122013471: indole-3-pyruvate monooxygenase YUCCA8-like [K11816; EC 1.14.13.168]
  122014017: indole-3-pyruvate monooxygenase YUCCA2-like [K11816; EC 1.14.13.168]
  122021617: probable indole-3-pyruvate monooxygenase YUCCA5 [K11816; EC 1.14.13.168]
  121999921: probable indole-3-pyruvate monooxygenase YUCCA5 [K11816; EC 1.14.13.168]
  121999976: indole-3-pyruvate monooxygenase YUCCA6-like isoform X1 [K11816; EC 1.14.13.168]
  122014624: indole-3-pyruvate monooxygenase YUCCA1-like [K11816; EC 1.14.13.168]
  122000922: probable indole-3-pyruvate monooxygenase YUCCA5 isoform X1 [K11816; EC 1.14.13.168]
  122000931: indole-3-pyruvate monooxygenase YUCCA2-like [K11816; EC 1.14.13.168]
  122015053: indole-3-pyruvate monooxygenase YUCCA2-like [K11816; EC 1.14.13.168]
  122023105: probable indole-3-pyruvate monooxygenase YUCCA7 [K11816; EC 1.14.13.168]
  122055274: probable indole-3-pyruvate monooxygenase YUCCA10 [K11816; EC 1.14.13.168]
  121971848: indole-3-pyruvate monooxygenase YUCCA2-like [K11816; EC 1.14.13.168]
  121985750: indole-3-pyruvate monooxygenase YUCCA2-like [K11816; EC 1.14.13.168]
  122001798: indole-3-pyruvate monooxygenase YUCCA2-like isoform X1 [K11816; EC 1.14.13.168]
  122002083: indole-3-pyruvate monooxygenase YUCCA2-like [K11816; EC 1.14.13.168]
  122016301: indole-3-pyruvate monooxygenase YUCCA6-like [K11816; EC 1.14.13.168]
  122039753: probable indole-3-pyruvate monooxygenase YUCCA5 [K11816; EC 1.14.13.168]
  122040266: probable indole-3-pyruvate monooxygenase YUCCA5 [K11816; EC 1.14.13.168]
  121972905: probable indole-3-pyruvate monooxygenase YUCCA10 [K11816; EC 1.14.13.168]
  121973155: probable indole-3-pyruvate monooxygenase YUCCA9 [K11816; EC 1.14.13.168]
  122024616: probable indole-3-pyruvate monooxygenase YUCCA9 [K11816; EC 1.14.13.168]
  122024847: probable indole-3-pyruvate monooxygenase YUCCA5 [K11816; EC 1.14.13.168]
  122040526: protein spotted leaf 11-like [K27628; EC 2.3.2.27]
  122045060: protein spotted leaf 11-like [K27628; EC 2.3.2.27]
  122020026: protein spotted leaf 11-like [K27628; EC 2.3.2.27]
  122051468: protein spotted leaf 11-like [K27628; EC 2.3.2.27]

Compounds on the reference map, across all species
Calcium cation; H+; Potassium cation; Zeatin; Salicylate; Gibberellin A1; 3',5'-Cyclic GMP; Indole-3-acetate; Dihydrozeatin; N6-(Delta2-Isopentenyl)-adenine; Abscisate; Ethylene; (-)-Jasmonic acid; Brassinolide; Gibberellin A4; (-)-Jasmonoyl-L-isoleucine

Related pathways
  Cysteine and methionine metabolism; Phenylalanine metabolism; Tryptophan metabolism; alpha-Linolenic acid metabolism; Monoterpenoid biosynthesis; Diterpenoid biosynthesis; Brassinosteroid biosynthesis; Carotenoid biosynthesis; Zeatin biosynthesis; Ubiquitin mediated proteolysis
